One subsystem of Gut microbiome atlas model msp_0563, a genome-scale metabolic model of unclassified Lachnospiraceae (metagenomic species pangenome msp_0563): 39 reactions.
The model file names no subsystems; reactions are grouped by the subsystem or pathway that their identifiers have in BiGG, VMH, KEGG or MetaCyc, so a group may be only a fragment of its pathway.

1. Acetyl-CoA:carbon-dioxide ligase (ADP-forming), EC 6.4.1.2
   ATP + Acetyl-CoA + H2CO3 <=> ADP + Phosphate + H+ + Malonyl-CoA  (cytosol)

2. malonyl-ACP:[acyl-carrier-protein] transferase, EC 2.3.1.0, 2.3.1.39, 2.3.1.85, 2.3.1.86
   Malonyl-CoA + ACP <=> CoA + Malonyl-acyl-carrierprotein-  (cytosol)

3. Octanoyl-[acyl-carrier protein]:malonyl-[acyl-carrier-protein], EC 2.3.1.41, 2.3.1.85, 2.3.1.86, 2.3.1.179, 2.3.1.180
   H+ + Octanoyl-ACP + Malonyl-acyl-carrierprotein- => CO2 + 3-oxodecanoyl-acp + ACP  (cytosol)

4. (3R)-3-Hydroxydecanoyl-[acyl-carrier-protein]:NADP+ oxidoreductase, EC 1.1.1.100, 2.3.1.85, 2.3.1.86
   NADPH + H+ + 3-oxodecanoyl-acp => NADP + (R)-3-Hydroxydecanoyl-[acyl-carrier protein]  (cytosol)

5. (3R)-3-Hydroxybutanoyl-[acyl-carrier-protein] hydro-lyase, EC 2.3.1.85, 2.3.1.86, 4.2.1.58, 4.2.1.60, 4.2.1.61
   (R)-3-Hydroxydecanoyl-[acyl-carrier protein] <=> H2O + (2E)-Decenoyl-[acp]  (cytosol)

6. Decanoyl-[acyl-carrier protein]:malonyl-CoA, EC 1.3.1.9, 2.3.1.86
   NADH + H+ + (2E)-Decenoyl-[acp] => NAD + Decanoyl-ACP  (cytosol)

7. Decanoyl-[acyl-carrier protein]:malonyl-[acyl-carrier-protein], EC 2.3.1.41, 2.3.1.85, 2.3.1.86, 2.3.1.179, 2.3.1.180
   H+ + Decanoyl-ACP + Malonyl-acyl-carrierprotein- => CO2 + 3-oxododecanoyl-acp + ACP  (cytosol)

8. (3R)-3-Hydroxydodecanoyl-[acyl-carrier-protein]:NADP+ oxidoreductase, EC 1.1.1.100, 2.3.1.85, 2.3.1.86
   NADPH + H+ + 3-oxododecanoyl-acp => NADP + D-3-Hydroxydodecanoyl-[acp]  (cytosol)

9. (3R)-3-Hydroxybutanoyl-[acyl-carrier-protein] hydro-lyase, EC 2.3.1.85, 2.3.1.86, 4.2.1.58, 4.2.1.60, 4.2.1.61
   D-3-Hydroxydodecanoyl-[acp] <=> H2O + (2E)-Dodecenoyl-[acp]  (cytosol)

10. Dodecanoyl-[acyl-carrier protein]:malonyl-CoA, EC 1.3.1.9, 2.3.1.86
   NADH + H+ + (2E)-Dodecenoyl-[acp] => NAD + Dodecanoyl-ACP  (cytosol)

11. dodecanoyl-[acyl-carrier-protein]:malonyl-[acyl-carrier-protein], EC 2.3.1.41, 2.3.1.85, 2.3.1.86, 2.3.1.179, 2.3.1.180
   H+ + Dodecanoyl-ACP + Malonyl-acyl-carrierprotein- => CO2 + 3-oxotetradecanoyl-acp + ACP  (cytosol)

12. (3R)-3-Hydroxytetradecanoyl-[acyl-carrier-protein]:NADP+, EC 1.1.1.100, 2.3.1.85, 2.3.1.86
   NADPH + H+ + 3-oxotetradecanoyl-acp => NADP + HMA  (cytosol)

13. (3R)-3-Hydroxypalmitoyl-[acyl-carrier-protein] hydro-lyase, EC 2.3.1.85, 2.3.1.86, 4.2.1.61
   HMA <=> H2O + (2E)-Tetradecenoyl-[acp]  (cytosol)

14. Tetradecanoyl-[acyl-carrier protein]:malonyl-CoA, EC 1.3.1.9, 2.3.1.86
   NADH + H+ + (2E)-Tetradecenoyl-[acp] => NAD + Myristoyl-ACP  (cytosol)

15. Tetradecanoyl-[acyl-carrier protein]:malonyl-[acyl-carrier-protein], EC 2.3.1.41, 2.3.1.85, 2.3.1.86, 2.3.1.179, 2.3.1.180
   H+ + Myristoyl-ACP + Malonyl-acyl-carrierprotein- => CO2 + 3-oxohexadecanoyl-acp + ACP  (cytosol)

16. (3R)-3-Hydroxypalmitoyl-[acyl-carrier-protein]:NADP+ oxidoreductase, EC 1.1.1.100, 2.3.1.85, 2.3.1.86
   NADPH + H+ + 3-oxohexadecanoyl-acp => NADP + R-3-hydroxypalmitoyl-acyl-carrierprotein-  (cytosol)

17. (3R)-3-Hydroxypalmitoyl-[acyl-carrier-protein] hydro-lyase, EC 2.3.1.85, 2.3.1.86, 4.2.1.61
   R-3-hydroxypalmitoyl-acyl-carrierprotein- <=> H2O + (2E)-Hexadecenoyl-[acp]  (cytosol)

18. Hexadecanoyl-[acyl-carrier protein]:malonyl-CoA, EC 1.3.1.9, 2.3.1.86
   NADH + H+ + (2E)-Hexadecenoyl-[acp] => NAD + hexadecanoyl-acp  (cytosol)

19. Dodecanoyl-[acyl-carrier-protein] hydrolase, EC 3.1.2.21, 3.1.2.14
   H2O + Dodecanoyl-ACP => H+ + ddca + ACP  (cytosol)

20. fatty-acyl-ACP hydrolase, EC 3.1.2.14, 3.1.2.-
   H2O + Decanoyl-ACP => H+ + Decanoate + ACP  (cytosol)

21. butyryl-[acyl-carrier protein]:malonyl-[acyl-carrier-protein], EC 2.3.1.41, 2.3.1.85, 2.3.1.86, 2.3.1.179, 2.3.1.180
   H+ + Butyryl-ACP + Malonyl-acyl-carrierprotein- => CO2 + 3-Oxohexanoyl-[acp] + ACP  (cytosol)

22. (3R)-3-Hydroxyhexanoyl-[acyl-carrier-protein]:NADP+ oxidoreductase, EC 1.1.1.100, 2.3.1.85, 2.3.1.86
   NADPH + H+ + 3-Oxohexanoyl-[acp] => NADP + D-3-Hydroxyhexanoyl-[acp]  (cytosol)

23. (3R)-3-Hydroxybutanoyl-[acyl-carrier-protein] hydro-lyase, EC 2.3.1.85, 2.3.1.86, 4.2.1.58
   D-3-Hydroxyhexanoyl-[acp] <=> H2O + (2E)-Hexenoyl-[acp]  (cytosol)

24. Hexanoyl-[acyl-carrier protein]:malonyl-CoA, EC 1.3.1.9, 2.3.1.86
   NADH + H+ + (2E)-Hexenoyl-[acp] => NAD + Hexanoyl-ACP  (cytosol)

25. hexanoyl-[acyl-carrier protein]:malonyl-[acyl-carrier-protein], EC 2.3.1.41, 2.3.1.85, 2.3.1.86, 2.3.1.179, 2.3.1.180
   H+ + Hexanoyl-ACP + Malonyl-acyl-carrierprotein- => CO2 + 3-oxooctanoyl-acp + ACP  (cytosol)

26. (3R)-3-Hydroxyoctanoyl-[acyl-carrier-protein]:NADP+ oxidoreductase, EC 1.1.1.100, 2.3.1.85, 2.3.1.86
   NADPH + H+ + 3-oxooctanoyl-acp => NADP + (R)-3-Hydroxyoctanoyl-[acyl-carrier protein]  (cytosol)

27. (3R)-3-Hydroxybutanoyl-[acyl-carrier-protein] hydro-lyase, EC 2.3.1.85, 2.3.1.86, 4.2.1.58, 4.2.1.59, 4.2.1.61
   (R)-3-Hydroxyoctanoyl-[acyl-carrier protein] <=> H2O + (2E)-Octenoyl-[acp]  (cytosol)

28. Octanoyl-[acyl-carrier protein]:malonyl-CoA, EC 1.3.1.9, 2.3.1.86
   NADH + H+ + (2E)-Octenoyl-[acp] => NAD + Octanoyl-ACP  (cytosol)

29. fatty-acyl-ACP hydrolase, EC 3.1.2.14, 3.1.2.-
   H2O + Octanoyl-ACP => H+ + octanoate + ACP  (cytosol)

30. Acyl-[acyl-carrier-protein]:malonyl-[acyl-carrier-protein], EC 2.3.1.41, 2.3.1.85, 2.3.1.86, 2.3.1.179, 2.3.1.180
   H+ + Malonyl-acyl-carrierprotein- + Acetyl-ACP => CO2 + Acetoacetyl-ACP + ACP  (cytosol)

31. (3R)-3-Hydroxybutanoyl-[acyl-carrier protein]:NADP+ oxidoreductase, EC 1.1.1.100, 2.3.1.85, 2.3.1.86
   NADP + (R)-3-Hydroxybutanoyl-[acyl-carrier protein] <=> NADPH + H+ + Acetoacetyl-ACP  (cytosol)

32. Palmitate:CoA ligase (AMP-forming), EC 6.2.1.3
   ATP + CoA + H+ + Palmitate => PPi + AMP + Palmitoyl-CoA  (cytosol)

33. (3R)-3-Hydroxybutanoyl-[acyl-carrier-protein] hydro-lyase, EC 4.2.1.58
   (R)-3-Hydroxybutanoyl-[acyl-carrier protein] <=> H2O + But-2-enoyl-[acyl-carrier protein]  (cytosol)

34. Butyryl-[acyl-carrier protein]:malonyl-CoA, EC 1.3.1.9, 2.3.1.86
   NADH + H+ + But-2-enoyl-[acyl-carrier protein] => NAD + Butyryl-ACP  (cytosol)

35. Oleoyl-[acyl-carrier-protein] hydrolase, EC 3.1.2.14
   H2O + Octadecenoyl-ACP => H+ + Oleate + ACP  (cytosol)

36. 3oxoacyl-acp reductase (c18:0), EC 1.1.1.100
   NADPH + H+ + 3-Oxostearoyl-[acp] => NADP + 3-Hydroxystearoyl-[acp]  (cytosol)

37. 3hydroxyacyl-acp dehydratase (c18:0), EC 4.2.1.-
   H2O + (2E)-Octadecenoyl-[acp] => 3-Hydroxystearoyl-[acp]  (cytosol)

38. rxn07579, EC 1.3.1.-
   NADH + H+ + (2E)-Octadecenoyl-[acp] => NAD + Stearoyl-[acyl-carrier protein]  (cytosol)

39. fatty-acyl-ACP hydrolase, EC 3.1.2.14
   H2O + Octadecanoyl-ACP => H+ + ocdca + ACP  (cytosol)

Subsystem: Fatty acid biosynthesis